# Carotenoid biosynthesis - Brucella pinnipedialis B2/94
KEGG pathway bpp00906
Organism: Brucella pinnipedialis B2/94 (Prokaryotes > Bacteria > Alphaproteobacteria > Brucella)
Projected from a reference pathway through KEGG orthologs, so not all of it need apply to this organism.
Class: Metabolism > Metabolism of terpenoids and polyketides

## Reactions
  Geranylgeranyl diphosphate => Prephytoene diphosphate. 2 Geranylgeranyl diphosphate <=> Diphosphate + Prephytoene diphosphate (R02065, EC 2.5.1.32). Catalysed by 15-cis-phytoene synthase: crtB (BPI_I932).
  Prephytoene diphosphate => 15-cis-Phytoene. Prephytoene diphosphate <=> Diphosphate + 15-cis-Phytoene (R04218, EC 2.5.1.32). Catalysed by 15-cis-phytoene synthase: crtB.
  Prephytoene diphosphate => 15-cis-Phytoene. Prephytoene diphosphate <=> all-trans-Phytoene + Diphosphate (R07270, EC 2.5.1.32). Catalysed by 15-cis-phytoene synthase: crtB.
